Ectoine biosynthesis in Mycobacterium triviale

Class: Amine and polyamine biosynthesis. Proteins placed by automatic annotation (unreviewed entries).

Sub-pathway: L-ectoine from L-aspartate 4-semialdehyde
Step 1 of 3: diaminobutyrate--2-oxoglutarate transaminase (EC 2.6.1.76). Genes: AWC30_13645 (A0A1X2EH19)
  L-2,4-diaminobutanoate + 2-oxoglutarate = L-aspartate 4-semialdehyde + L-glutamate [RHEA:11160]
Step 2 of 3: diaminobutyrate acetyltransferase (EC 2.3.1.178). Genes: ectA (AWC30_13640, A0A1X2EGK8)
  L-2,4-diaminobutanoate + acetyl-CoA = (2S)-4-acetamido-2-aminobutanoate + CoA + H(+) [RHEA:16901]
Step 3 of 3: ectoine synthase (EC 4.2.1.108). Genes: ectC (AWC30_13650, A0A1X2EGN2), AWC30_10990 (A0A1X2EIV0)
  (2S)-4-acetamido-2-aminobutanoate = L-ectoine + H2O [RHEA:17281]
